Pathway: RNA polymerase - Stratiformator vulcanicus
KEGG pathway svp03020
Organism: Stratiformator vulcanicus (Prokaryotes > Bacteria > Planctomycetota > Stratiformator)
Genes are placed on KEGG's reference pathway by orthology. The organism may not use every step.
Only part of this genome's gene assignments is listed here.
Class: Genetic Information Processing > Transcription

[Genes]
* rpoA_2 (Pan189_18820): DNA-directed RNA polymerase subunit alpha [K03040; EC 2.7.7.6]
* rpoB (Pan189_17750): DNA-directed RNA polymerase subunit beta [K03043; EC 2.7.7.6]
* rpoC (Pan189_17760): DNA-directed RNA polymerase subunit beta' [K03046; EC 2.7.7.6]
* Pan189_38700: RNA polymerase Rpb6 [K03060; EC 2.7.7.6]
